1-deoxy-D-xylulose 5-phosphate biosynthesis in Desulfofarcimen acetoxidans DSM 771

Class: Metabolic intermediate biosynthesis. Proteins placed by automatic annotation (unreviewed entries).

Sub-pathway: 1-deoxy-D-xylulose 5-phosphate from D-glyceraldehyde 3-phosphate and pyruvate
Step 1 of 1: 1-deoxy-D-xylulose-5-phosphate synthase (EC 2.2.1.7). Genes: dxs (Dtox_2584, C8W0Y1)
  D-glyceraldehyde 3-phosphate + pyruvate + H(+) = 1-deoxy-D-xylulose 5-phosphate + CO2 [RHEA:12605]
